A KEGG organism pathway
Organism: Lentilactobacillus buchneri subsp. silagei CD034 (Prokaryotes > Bacteria > Bacilli > Lentilactobacillus)
Projected from a reference pathway through KEGG orthologs, so not all of it need apply to this organism.

Reaction sequence 1
1) L-Glutamate => N-Acetyl-L-glutamate. Acetyl-CoA + L-Glutamate <=> CoA + N-Acetyl-L-glutamate (R00259, EC 2.3.1.1). Catalysed by glutamate N-acetyltransferase / amino-acid N-acetyltransferase: argJ (LBUCD034_1853); N-acetylglutamate synthase: LBUCD034_1232.
2) N-Acetyl-L-glutamate => N-Acetyl-L-glutamate 5-phosphate. ATP + N-Acetyl-L-glutamate <=> ADP + N-Acetyl-L-glutamate 5-phosphate (R02649, EC 2.7.2.8). Catalysed by acetylglutamate kinase: argB (LBUCD034_1852).
3) N-Acetyl-L-glutamate 5-phosphate => N-Acetyl-L-glutamate 5-semialdehyde. N-Acetyl-L-glutamate 5-semialdehyde + Orthophosphate + NADP+ <=> N-Acetyl-L-glutamate 5-phosphate + NADPH + H+ (R03443, EC 1.2.1.38). Catalysed by N-acetyl-gamma-glutamyl-phosphate reductase: argC (LBUCD034_1854).
4) N-Acetyl-L-glutamate 5-semialdehyde => N-Acetylornithine. N-Acetylornithine + 2-Oxoglutarate <=> N-Acetyl-L-glutamate 5-semialdehyde + L-Glutamate (R02283, EC 2.6.1.11). Catalysed by acetylornithine/N-succinyldiaminopimelate aminotransferase: argD (LBUCD034_1851).
5) N-Acetylornithine <=> L-Ornithine. N-Acetylornithine + L-Glutamate <=> L-Ornithine + N-Acetyl-L-glutamate (R02282, EC 2.3.1.35). Catalysed by glutamate N-acetyltransferase / amino-acid N-acetyltransferase: argJ.

Reaction sequence 2
1) Carbamoyl phosphate + L-Ornithine => L-Citrulline. Carbamoyl phosphate + L-Ornithine <=> Orthophosphate + L-Citrulline (R01398, EC 2.1.3.3). Catalysed by ornithine carbamoyltransferase: arcB (LBUCD034_0505).
2) L-Citrulline + L-Aspartate => N-(L-Arginino)succinate. ATP + L-Citrulline + L-Aspartate <=> AMP + Diphosphate + N-(L-Arginino)succinate (R01954, EC 6.3.4.5). Catalysed by argininosuccinate synthase: argG (LBUCD034_0806).
3) N-(L-Arginino)succinate => L-Arginine + Fumarate. N-(L-Arginino)succinate <=> Fumarate + L-Arginine (R01086, EC 4.3.2.1). Catalysed by argininosuccinate lyase: argH (LBUCD034_0807).

Reaction sequence 3 (genes listed for only part of it)
1) Ammonia => L-Glutamine. ATP + L-Glutamate + Ammonia <=> ADP + Orthophosphate + L-Glutamine (R00253, EC 6.3.1.2). Catalysed by glutamine synthetase: glnA (LBUCD034_1294).
2) L-Glutamine => Carbamoyl phosphate. 2 ATP + L-Glutamine + HCO3- + H2O <=> 2 ADP + Orthophosphate + L-Glutamate + Carbamoyl phosphate (R00575, EC 6.3.5.5). Catalysed by carbamoyl-phosphate synthase large subunit: carb1 (LBUCD034_0306), carb3 (LBUCD034_1222); carbamoyl-phosphate synthase small subunit: cara1 (LBUCD034_0307), cara3 (LBUCD034_1221).
3) Carbamoyl phosphate => L-Citrulline. Reaction R01398 (arcB), as in step 1 of reaction sequence 2.
4) L-Citrulline => N-(L-Arginino)succinate. Reaction R01954 (argG), as in step 2 of reaction sequence 2.
5) N-(L-Arginino)succinate => L-Arginine. Reaction R01086 (argH), as in step 3 of reaction sequence 2.
6) L-Arginine => CO2 + Ammonia. Reaction R13308. No gene is listed for this step.

Further reactions
* Ammonia <=> Carbamoyl phosphate. ATP + Ammonia + HCO3- <=> ADP + Carbamoyl phosphate + H2O (R00150, EC 2.7.2.2). Catalysed by carbamate kinase: arcc1 (LBUCD034_0097), arcc3 (LBUCD034_0351), arcc5 (LBUCD034_0506).
* L-Glutamate <=> Ammonia. L-Glutamate + NADP+ + H2O <=> 2-Oxoglutarate + Ammonia + NADPH + H+ (R00248, EC 1.4.1.4). Catalysed by glutamate dehydrogenase (NADP+): gdh (LBUCD034_0216).
* L-Arginine <=> L-Citrulline. L-Arginine + H2O <=> L-Citrulline + Ammonia (R00552, EC 3.5.3.6). Catalysed by arginine deiminase: arcA (LBUCD034_0504).
* L-Glutamine => Ammonia. L-Glutamine + H2O <=> L-Glutamate + Ammonia (R00256, EC 3.5.1.2, 6.3.5.5). Catalysed by carbamoyl-phosphate synthase large subunit: carb1, carb3; carbamoyl-phosphate synthase small subunit: cara1, cara3; phosphoribosylformylglycinamidine synthase subunit PurQ / glutaminase: purQ (LBUCD034_0407).

Name of this pathway: Arginine biosynthesis - Lentilactobacillus buchneri subsp. silagei CD034
KEGG pathway lbn00220
Class: Metabolism > Amino acid metabolism

Modules complete in this genome
* Ornithine biosynthesis, glutamate => ornithine (M00028)
* Arginine biosynthesis, ornithine => arginine (M00844)
